Organism: Solanum tuberosum
Source: MapMan bin assignment (Mercator4 v7, UniTato)

Genes assigned to this bin (1):
- Soltu.DM.02G022420

MapMan bin: RNA homeostasis > mRNA degradation > Exosome RNA surveillance complex > exoribonuclease activities > exoribonuclease *(RRP44a)
Identifier: 16.1.4.6.2
Parent bin: RNA homeostasis > mRNA degradation > Exosome RNA surveillance complex > exoribonuclease activities
